EMBL GEMs Ignatzschineria larvae DSM 13226: Glycine and Serine Metabolism
Organism: Ignatzschineria larvae DSM 13226
9 reactions and 9 genes.
The model file names no subsystems; reactions are grouped by the subsystem or pathway that their identifiers have in BiGG, VMH, KEGG or MetaCyc, so a group may be only a fragment of its pathway.

1. D-serine dehydrogenase
   NADP+ + D-Serine ⇌ 2-Aminomalonate semialdehyde + H+ + NADPH  (cytosol)
   Genes: WP_026879120.1

2. L-serine dehydrogenase, EC 1.1.1.276
   NADP+ + L-Serine ⇌ 2-Aminomalonate semialdehyde + H+ + NADPH  (cytosol)
   Genes: WP_026879120.1 or WP_026879498.1

3. Glycerate kinase, EC 2.7.1.31
   ATP + (R)-Glycerate → D-Glycerate 2-phosphate + ADP + H+  (cytosol)
   Genes: WP_026878164.1

4. Phosphoglycerate dehydrogenase, EC 1.1.1.95
   3-Phospho-D-glycerate + NAD+ → 3-Phosphohydroxypyruvate + H+ + NADH  (cytosol)
   Genes: WP_026879647.1

5. Phosphoserine transaminase, EC 2.6.1.52
   3-Phosphohydroxypyruvate + L-Glutamate → 2-Oxoglutarate + O-Phospho-L-serine  (cytosol)
   Genes: WP_026878059.1

6. Phosphoserine phosphatase (L-serine), EC 3.1.3.3
   H2O + O-Phospho-L-serine → Phosphate + L-Serine  (cytosol)
   Genes: WP_084331542.1

7. Glycine hydroxymethyltransferase, reversible, EC 2.1.2.1
   L-Serine + 5,6,7,8-Tetrahydrofolate ⇌ Glycine + H2O + 5,10-Methylenetetrahydrofolate  (cytosol)
   Genes: WP_026878247.1

8. Glycine C-acetyltransferase, EC 2.3.1.37
   Acetyl-CoA + Glycine ⇌ L-2-Amino-3-oxobutanoate + CoA  (cytosol)

9. L-serine deaminase, EC 4.3.1.19
   L-Serine → Ammonium + Pyruvate  (cytosol)
   Genes: WP_026878360.1 or WP_026879184.1

Genes: WP_026879120.1, WP_026878247.1, WP_026878164.1, WP_026879498.1, WP_026879647.1, WP_026878059.1, WP_084331542.1, WP_026878360.1, WP_026879184.1